Sec pathway in Cysteiniphilum QT6929

Genome GCF_030035755.1 (Gammaproteobacteria); 8 of 9 orthologous groups present.

- SecA, Preprotein translocase subunit SecA (COG0653): NYP54_RS02615 (WP_283157507.1, 902 aa)
- SecB, Preprotein translocase subunit SecB (COG1952): NYP54_RS00145 (WP_117002667.1, 152 aa), NYP54_RS03170 (WP_117002041.1, 149 aa)
- SecE, Preprotein translocase subunit SecE (COG0690): NYP54_RS05810 (WP_283155739.1, 138 aa)
- SecG, Protein translocase subunit SecG (COG1314): NYP54_RS08840 (WP_283156198.1, 168 aa)
- SecY, Preprotein translocase subunit SecY (COG0201): NYP54_RS05940 (WP_117001394.1, 443 aa)
- Srp, Signal recognition particle GTPase Srp/Ffh (COG0541): NYP54_RS09975 (WP_283156377.1, 466 aa)
- FtsY, Signal recognition particle GTPase FtsY (COG0552): NYP54_RS04855 (WP_283157401.1, 407 aa)
- YidC, Membrane protein insertase Oxa1/YidC/SpoIIIJ (COG0706): NYP54_RS05435 (WP_283157491.1, 561 aa)
Not found in this genome: Oxa1 (COG1422)
